Vitamins and Cofactor Biosynthesis in Rhizobium larrymoorei ATCC 51759
Subsystem of EMBL GEMs Rhizobium larrymoorei ATCC 51759, a genome-scale metabolic model of Rhizobium larrymoorei ATCC 51759. It holds 7 reactions and 5 genes.
The model file names no subsystems; reactions are grouped by the subsystem or pathway that their identifiers have in BiGG, VMH, KEGG or MetaCyc, so a group may be only a fragment of its pathway.

1. Acyl Carrier Protein Synthase, EC 3.6.1.-
   CoA + H2O -> 2 H+ + Pantetheine 4'-phosphate + Adenosine 3',5'-bisphosphate  (cytosol)
   Genes: WP_027674224.1

2. Hydroxymethylpyrimidine kinase (CTP)
   4-Amino-5-hydroxymethyl-2-methylpyrimidine + CTP -> 4-Amino-2-methyl-5-phosphomethylpyrimidine + CDP + H+  (cytosol)
   Genes: WP_027675215.1

3. Hydroxymethylpyrimidine kinase (UTP)
   4-Amino-5-hydroxymethyl-2-methylpyrimidine + UTP -> 4-Amino-2-methyl-5-phosphomethylpyrimidine + H+ + UDP  (cytosol)
   Genes: WP_027675215.1

4. Hydroxymethylpyrimidine kinase (GTP)
   4-Amino-5-hydroxymethyl-2-methylpyrimidine + GTP -> 4-Amino-2-methyl-5-phosphomethylpyrimidine + GDP + H+  (cytosol)
   Genes: WP_027675215.1

5. Phosphopantothenate-cysteine ligase, EC 6.3.2.5
   D-4'-Phosphopantothenate + CTP + L-Cysteine -> N-((R)-4-Phosphopantothenoyl)-L-cysteine + CDP + H+ + Phosphate  (cytosol)
   Genes: WP_027674553.1

6. Oxygen Independent coproporphyrinogen-III oxidase
   2 S-Adenosyl-L-methionine + Coproporphyrinogen III + 2 NADPH + 2 Ferredoxin (oxidized form 4:2) -> 2 CO2 + 2 5'-Deoxyadenosine + 2 H+ + 2 L-Methionine + 2 NADP+ + Protoporphyrinogen IX + 2 Ferredoxin (reduced form 4:2)  (cytosol)
   Genes: WP_027674477.1

7. 2C-methyl-D-erythritol 2,4 cyclodiphosphate dehydratase
   2-C-methyl-D-erythritol 2,4-cyclodiphosphate + H+ + Ferredoxin (reduced form 4:2) -> 1-hydroxy-2-methyl-2-(E)-butenyl 4-diphosphate + H2O + Ferredoxin (oxidized form 4:2)  (cytosol)
   Genes: WP_027673597.1

Genes: WP_027674224.1, WP_027674477.1, WP_027675215.1, WP_027673597.1, WP_027674553.1